# Phenylalanine, tyrosine and tryptophan biosynthesis - Drosophila willistoni
KEGG pathway dwi00400
Organism: Drosophila willistoni (Eukaryotes > Animals > Insects > Diptera)
Projected from a reference pathway through KEGG orthologs, so not all of it need apply to this organism.
Class: Metabolism > Amino acid metabolism

Reactions:
- Phenylpyruvate <=> L-Phenylalanine. L-Phenylalanine + 2-Oxoglutarate <=> Phenylpyruvate + L-Glutamate (R00694, EC 2.6.1.1, 2.6.1.5). Catalysed by tyrosine aminotransferase: Tat (6641189); aspartate aminotransferase, cytoplasmic: Got1 (6640495); aspartate aminotransferase, mitochondrial: Got2 (6643775).
- 3-(4-Hydroxyphenyl)pyruvate <=> L-Tyrosine. L-Tyrosine + 2-Oxoglutarate <=> 3-(4-Hydroxyphenyl)pyruvate + L-Glutamate (R00734, EC 2.6.1.1, 2.6.1.5). Catalysed by tyrosine aminotransferase: Tat; aspartate aminotransferase, cytoplasmic: Got1; aspartate aminotransferase, mitochondrial: Got2.
- L-Phenylalanine => L-Tyrosine. Tetrahydrobiopterin + L-Phenylalanine + Oxygen <=> Dihydrobiopterin + L-Tyrosine + H2O (R01795, EC 1.14.16.1). Catalysed by phenylalanine-4-hydroxylase: 6643178.
